EMBL GEMs Saccharibacillus kuerlensis DSM 22868: Folate Metabolism
Organism: Saccharibacillus kuerlensis DSM 22868
10 reactions and 13 genes.
The model file names no subsystems; reactions are grouped by the subsystem or pathway that their identifiers have in BiGG, VMH, KEGG or MetaCyc, so a group may be only a fragment of its pathway.

1. Alkaline phosphatase  Dihydroneopterin (AKP1), EC 3.1.3.1
   2-Amino-4-hydroxy-6-(erythro-1,2,3-trihydroxypropyl)dihydropteridine triphosphate + 3 H2O → Dihydroneopterin + 2 H+ + 3 Phosphate  (cytosol)
   Genes: WP_018975178.1 or WP_051086702.1

2. Dihydrofolate reductase (DHFOR2)
   7,8-Dihydrofolate + NADP+ ⇌ NADPH + Folate  (cytosol)
   Genes: WP_018977665.1

3. Glycolaldehyde dehydrogenase (GCALDD), EC 1.2.1.21
   Glycolaldehyde + H2O + NAD+ → Glycolate + 2 H+ + NADH  (cytosol)
   Genes: WP_018975382.1 or WP_018977005.1 or WP_018977220.1

4. 2-amino-4-hydroxy-6-hydroxymethyldihydropteridine diphosphokinase (HPPK)
   ATP + 2 Amino 4 hydroxy 6 hydroxymethyl 7 8 dihydropteridine → AMP + H+ + 2 Amino 4 hydroxy 6 hydroxymethyl 7 8 dihydropteridine diphosphate  (cytosol)
   Genes: WP_040925369.1

5. Dihydropteroate synthase (FOLD3), EC 2.5.1.15
   4-Aminobenzoate + 2 Amino 4 hydroxy 6 hydroxymethyl 7 8 dihydropteridine diphosphate → Dihydropteroate + Diphosphate  (cytosol)
   Genes: WP_018978501.1

6. Formyltetrahydrofolate deformylase (FTHFD), EC 3.5.1.10
   10-Formyltetrahydrofolate + H2O → Formate + H+ + 5,6,7,8-Tetrahydrofolate  (cytosol)
   Genes: WP_018975882.1

7. Glycine Cleavage System (GLYCL), EC 2.1.2.10
   Glycine + NAD+ + 5,6,7,8-Tetrahydrofolate → CO2 + 5,10-Methylenetetrahydrofolate + NADH + Ammonium  (cytosol)
   Genes: WP_018975800.1

8. Methylenetetrahydrofolate dehydrogenase (NADP) (MTHFD), EC 1.5.1.5
   5,10-Methylenetetrahydrofolate + NADP+ ⇌ 5,10-Methenyltetrahydrofolate + NADPH  (cytosol)
   Genes: WP_018977547.1

9. Methenyltetrahydrofolate cyclohydrolase (MTHFC), EC 3.5.4.9
   H2O + 5,10-Methenyltetrahydrofolate ⇌ 10-Formyltetrahydrofolate + H+  (cytosol)
   Genes: WP_018977547.1 or WP_083923459.1

10. 5 10 methylenetetrahydrofolatereductase  NADPH (MTHFR3), EC 1.5.1.20
   2 H+ + 5,10-Methylenetetrahydrofolate + NADPH → 5-Methyltetrahydrofolate + NADP+  (cytosol)
   Genes: WP_018976556.1